# Purine metabolism - Talpa occidentalis (Iberian mole)
KEGG pathway tod00230
Organism: Talpa occidentalis (Iberian mole) (Eukaryotes > Animals > Mammals > Eulipotyphla)
Genes are placed on KEGG's reference pathway by orthology. The organism may not use every step.
Class: Metabolism > Nucleotide metabolism

## Adenine ribonucleotide degradation, AMP => Urate (module M00958, complete in this genome)
(1) AMP => IMP. AMP + H2O <=> IMP + Ammonia (R00181, EC 3.5.4.6). Catalysed by AMP deaminase: AMPD1 (119235349), AMPD2 (119235759), AMPD3 (119255466).
(2) IMP => Inosine. IMP + H2O <=> Inosine + Orthophosphate (R01126, EC 3.1.3.5). Catalysed by 5'-nucleotidase: NT5M (119231872), NT5C (119231879), NT5C2 (119233389), NT5C1A (119236244), 119253884, NT5DC4 (119258616), NT5C1B (119259529); 5'-nucleotidase: NT5E (119251479).
(3) From the substrate of step 1: AMP => Adenosine. AMP + H2O <=> Adenosine + Orthophosphate (R00183, EC 3.1.3.5). Catalysed by 5'-nucleotidase: NT5M, NT5C, NT5C2, NT5C1A, 119253884, NT5DC4, NT5C1B; 5'-nucleotidase: NT5E.
(4) Adenosine => Inosine. Adenosine + H2O <=> Inosine + Ammonia (R01560, EC 3.5.4.4). Catalysed by adenosine deaminase: ADA (119235725); purine-nucleoside/S-methyl-5'-thioadenosine phosphorylase / adenosine deaminase: LACC1 (119258737); adenosine deaminase CECR1: ADA2 (119247859).
(5) Inosine <=> Hypoxanthine. Inosine + Orthophosphate <=> Hypoxanthine + alpha-D-Ribose 1-phosphate (R01863, EC 2.4.2.1). Catalysed by purine-nucleoside phosphorylase: PNP (119238855); purine-nucleoside/S-methyl-5'-thioadenosine phosphorylase / adenosine deaminase: LACC1.
(6) Hypoxanthine => Xanthine. Hypoxanthine + NAD+ + H2O <=> Xanthine + NADH + H+ (R01768, EC 1.17.1.4). Catalysed by xanthine dehydrogenase/oxidase: XDH (119259422). Alternatively: Hypoxanthine + Oxygen + H2O <=> Xanthine + Hydrogen peroxide (R01769, EC 1.17.3.2). Catalysed by xanthine dehydrogenase/oxidase: XDH.
(7) Xanthine => Urate. Xanthine + NAD+ + H2O <=> Urate + NADH + H+ (R02103, EC 1.17.1.4). Catalysed by xanthine dehydrogenase/oxidase: XDH. Alternatively: Xanthine + H2O + Oxygen <=> Urate + Hydrogen peroxide (R02107, EC 1.17.3.2). Catalysed by xanthine dehydrogenase/oxidase: XDH.

## Adenine ribonucleotide biosynthesis, IMP => ADP,ATP (module M00049, complete in this genome)
(1) IMP => N6-(1,2-Dicarboxyethyl)-AMP. GTP + IMP + L-Aspartate <=> GDP + Orthophosphate + N6-(1,2-Dicarboxyethyl)-AMP (R01135, EC 6.3.4.4). Catalysed by adenylosuccinate synthase: ADSS1 (119239480), ADSS2 (119244525).
(2) N6-(1,2-Dicarboxyethyl)-AMP => AMP. N6-(1,2-Dicarboxyethyl)-AMP <=> Fumarate + AMP (R01083, EC 4.3.2.2). Catalysed by adenylosuccinate lyase: ADSL (119247235).
(3) AMP <=> ADP. ATP + AMP <=> 2 ADP (R00127, EC 2.7.4.3). Catalysed by adenylate kinase: AK1 (119230729), AK8 (119231231), AK2 (119235322), 119236450, AK5 (119236778), 119236785, AK7 (119239411), 119240632; adenylate kinase: AK6 (119260205). Alternatively: Nucleoside triphosphate + AMP <=> NDP + ADP (R00333, EC 2.7.4.10). Catalysed by nucleoside-triphosphate--adenylate kinase: AK3 (119232988).
(4) ADP <=> ATP. ATP + NDP <=> ADP + Nucleoside triphosphate (R00331, EC 2.7.4.6). Catalysed by nucleoside-diphosphate kinase: 119231782, 119231783, NME7 (119241310), NME3 (119242045), 119248592, 119248593, 119249525, NME6 (119259507).

## Guanine ribonucleotide degradation, GMP => Urate (module M00959, complete in this genome)
(1) GMP => Guanosine. GMP + H2O <=> Guanosine + Orthophosphate (R01227, EC 3.1.3.5). Catalysed by 5'-nucleotidase: NT5M, NT5C, NT5C2, NT5C1A, 119253884, NT5DC4, NT5C1B; 5'-nucleotidase: NT5E.
(2) Guanosine <=> Guanine. Guanosine + Orthophosphate <=> Guanine + alpha-D-Ribose 1-phosphate (R02147, EC 2.4.2.1). Catalysed by purine-nucleoside phosphorylase: PNP; purine-nucleoside/S-methyl-5'-thioadenosine phosphorylase / adenosine deaminase: LACC1.
(3) Guanine => Xanthine. Guanine + H2O <=> Xanthine + Ammonia (R01676, EC 3.5.4.3). Catalysed by guanine deaminase: GDA (119232737).
(4) Xanthine => Urate. Reaction R02103 (XDH), as in step 7 of module M00958. Alternatively: Reaction R02107 (XDH), as in step 7 of module M00958.

## Deoxyribonucleotide biosynthesis, ADP/GDP/CDP/UDP => dATP/dGTP/dCTP/dUTP (module M00053, complete in this genome)
(1) ADP => dADP. dADP + Thioredoxin disulfide + H2O <=> Thioredoxin + ADP (R02017, EC 1.17.4.1). Catalysed by ribonucleoside-diphosphate reductase subunit M1: RRM1 (119255579); ribonucleoside-diphosphate reductase subunit M2: RRM2B (119238943), RRM2 (119258685).
(2) dADP <=> dATP. ATP + dADP <=> ADP + dATP (R01137, EC 2.7.4.6). Catalysed by nucleoside-diphosphate kinase: 119231782, 119231783, NME7, NME3, 119248592, 119248593, 119249525, NME6.
(3) New starting compound: GDP => dGDP. dGDP + Thioredoxin disulfide + H2O <=> GDP + Thioredoxin (R02019, EC 1.17.4.1). Catalysed by ribonucleoside-diphosphate reductase subunit M1: RRM1; ribonucleoside-diphosphate reductase subunit M2: RRM2B, RRM2.
(4) dGDP <=> dGTP. ATP + dGDP <=> ADP + dGTP (R01857, EC 2.7.4.6). Catalysed by nucleoside-diphosphate kinase: 119231782, 119231783, NME7, NME3, 119248592, 119248593, 119249525, NME6.
(5) New starting compound: CDP => dCDP. dCDP + Thioredoxin disulfide + H2O <=> Thioredoxin + CDP (R02024, EC 1.17.4.1). Catalysed by ribonucleoside-diphosphate reductase subunit M1: RRM1; ribonucleoside-diphosphate reductase subunit M2: RRM2B, RRM2.
(6) dCDP => dCTP. ATP + dCDP <=> ADP + dCTP (R02326, EC 2.7.4.6). Catalysed by nucleoside-diphosphate kinase: 119231782, 119231783, NME7, NME3, 119248592, 119248593, 119249525, NME6.
(7) New starting compound: UDP => dUDP. dUDP + Thioredoxin disulfide + H2O <=> Thioredoxin + UDP (R02018, EC 1.17.4.1). Catalysed by ribonucleoside-diphosphate reductase subunit M1: RRM1; ribonucleoside-diphosphate reductase subunit M2: RRM2B, RRM2.
(8) dUDP => dUTP. ATP + dUDP <=> ADP + dUTP (R02331, EC 2.7.4.6). Catalysed by nucleoside-diphosphate kinase: 119231782, 119231783, NME7, NME3, 119248592, 119248593, 119249525, NME6.

## De novo purine biosynthesis, PRPP + glutamine => IMP (module M00048, partly present)
(1) 5-Phospho-alpha-D-ribose 1-diphosphate + L-Glutamine => 5-Phosphoribosylamine. 5-Phosphoribosylamine + Diphosphate + L-Glutamate <=> L-Glutamine + 5-Phospho-alpha-D-ribose 1-diphosphate + H2O (R01072, EC 2.4.2.14). Catalysed by amidophosphoribosyltransferase: PPAT (119261320).
(2) 5-Phosphoribosylamine => 5'-Phosphoribosylglycinamide. ATP + 5-Phosphoribosylamine + Glycine <=> ADP + Orthophosphate + 5'-Phosphoribosylglycinamide (R04144, EC 6.3.4.13). Catalysed by phosphoribosylamine--glycine ligase / phosphoribosylglycinamide formyltransferase / phosphoribosylformylglycinamidine cyclo-ligase: GART (119257226).
(3) 5'-Phosphoribosylglycinamide => 5'-Phosphoribosyl-N-formylglycinamide. 10-Formyltetrahydrofolate + 5'-Phosphoribosylglycinamide <=> Tetrahydrofolate + 5'-Phosphoribosyl-N-formylglycinamide (R04325, EC 2.1.2.2). Catalysed by phosphoribosylamine--glycine ligase / phosphoribosylglycinamide formyltransferase / phosphoribosylformylglycinamidine cyclo-ligase: GART.
(4) 5'-Phosphoribosyl-N-formylglycinamide => 2-(Formamido)-N1-(5'-phosphoribosyl)acetamidine. ATP + 5'-Phosphoribosyl-N-formylglycinamide + L-Glutamine + H2O <=> ADP + Orthophosphate + 2-(Formamido)-N1-(5'-phosphoribosyl)acetamidine + L-Glutamate (R04463, EC 6.3.5.3). Catalysed by phosphoribosylformylglycinamidine synthase: PFAS (119231034).
(5) 2-(Formamido)-N1-(5'-phosphoribosyl)acetamidine => Aminoimidazole ribotide. ATP + 2-(Formamido)-N1-(5'-phosphoribosyl)acetamidine <=> ADP + Orthophosphate + Aminoimidazole ribotide (R04208, EC 6.3.3.1). Catalysed by phosphoribosylamine--glycine ligase / phosphoribosylglycinamide formyltransferase / phosphoribosylformylglycinamidine cyclo-ligase: GART.
(6) Aminoimidazole ribotide => 5-Carboxyamino-1-(5-phospho-D-ribosyl)imidazole. Reaction R07404. No gene is listed for this step.
(7) 5-Carboxyamino-1-(5-phospho-D-ribosyl)imidazole <=> 1-(5-Phospho-D-ribosyl)-5-amino-4-imidazolecarboxylate. Reaction R07405. No gene is listed for this step.
(8) 1-(5-Phospho-D-ribosyl)-5-amino-4-imidazolecarboxylate <=> 1-(5'-Phosphoribosyl)-5-amino-4-(N-succinocarboxamide)-imidazole. Reaction R04591. No gene is listed for this step.
(9) 1-(5'-Phosphoribosyl)-5-amino-4-(N-succinocarboxamide)-imidazole <=> 1-(5'-Phosphoribosyl)-5-amino-4-imidazolecarboxamide. 1-(5'-Phosphoribosyl)-5-amino-4-(N-succinocarboxamide)-imidazole <=> Fumarate + 1-(5'-Phosphoribosyl)-5-amino-4-imidazolecarboxamide (R04559, EC 4.3.2.2). Catalysed by adenylosuccinate lyase: ADSL.
(10) 1-(5'-Phosphoribosyl)-5-amino-4-imidazolecarboxamide => 1-(5'-Phosphoribosyl)-5-formamido-4-imidazolecarboxamide. 10-Formyltetrahydrofolate + 1-(5'-Phosphoribosyl)-5-amino-4-imidazolecarboxamide <=> Tetrahydrofolate + 1-(5'-Phosphoribosyl)-5-formamido-4-imidazolecarboxamide (R04560, EC 2.1.2.3). Catalysed by phosphoribosylaminoimidazolecarboxamide formyltransferase / IMP cyclohydrolase: ATIC (119256179).
(11) 1-(5'-Phosphoribosyl)-5-formamido-4-imidazolecarboxamide <=> IMP. IMP + H2O <=> 1-(5'-Phosphoribosyl)-5-formamido-4-imidazolecarboxamide (R01127, EC 3.5.4.10). Catalysed by phosphoribosylaminoimidazolecarboxamide formyltransferase / IMP cyclohydrolase: ATIC.

## Purine degradation, xanthine => urea (module M00546, partly present)
(1) Xanthine => Urate. Reaction R02103 (XDH), as in step 7 of module M00958. Alternatively: Reaction R02107 (XDH), as in step 7 of module M00958.
(2) Urate => 5-Hydroxyisourate. Urate + Oxygen + H2O <=> 5-Hydroxyisourate + Hydrogen peroxide (R02106, EC 1.7.3.3). Catalysed by urate oxidase: 119235842.
(3) 5-Hydroxyisourate => 5-Hydroxy-2-oxo-4-ureido-2,5-dihydro-1H-imidazole-5-carboxylate. 5-Hydroxyisourate + H2O <=> 5-Hydroxy-2-oxo-4-ureido-2,5-dihydro-1H-imidazole-5-carboxylate (R06601, EC 3.5.2.17). Catalysed by 5-hydroxyisourate hydrolase: 119248843.
(4) 5-Hydroxy-2-oxo-4-ureido-2,5-dihydro-1H-imidazole-5-carboxylate => (S)-Allantoin. 5-Hydroxy-2-oxo-4-ureido-2,5-dihydro-1H-imidazole-5-carboxylate <=> (S)-Allantoin + CO2 (R06604, EC 4.1.1.97). Catalysed by 2-oxo-4-hydroxy-4-carboxy-5-ureidoimidazoline decarboxylase: URAD (119259974).
(5) (S)-Allantoin <=> Allantoate. Reaction R02425. No gene is listed for this step.
(6) Allantoate <=> Urea. Allantoate + H2O <=> (S)-Ureidoglycolate + Urea (R02422, EC 3.5.3.4). Catalysed by allantoicase: ALLC (119259588).

## Guanine ribonucleotide biosynthesis, IMP => GDP,GTP (module M00050, partly present)
(1) IMP => Xanthosine 5'-phosphate. IMP + NAD+ + H2O <=> Xanthosine 5'-phosphate + NADH + H+ (R01130, EC 1.1.1.205). Catalysed by IMP dehydrogenase: IMPDH1 (119246428), IMPDH2 (119259884).
(2) Xanthosine 5'-phosphate => GMP. ATP + Xanthosine 5'-phosphate + Ammonia <=> AMP + Diphosphate + GMP (R01230, EC 6.3.5.2). Catalysed by GMP synthase (glutamine-hydrolysing): GMPS (119257891). Alternatively: ATP + Xanthosine 5'-phosphate + L-Glutamine + H2O <=> AMP + Diphosphate + GMP + L-Glutamate (R01231, EC 6.3.5.2). Catalysed by GMP synthase (glutamine-hydrolysing): GMPS.
(3) GMP <=> GDP. Reaction R00332. No gene is listed for this step.
(4) GDP <=> GTP. ATP + GDP <=> ADP + GTP (R00330, EC 2.7.4.6). Catalysed by nucleoside-diphosphate kinase: 119231782, 119231783, NME7, NME3, 119248592, 119248593, 119249525, NME6.

## Further reactions
- D-Ribose 5-phosphate => 5-Phospho-alpha-D-ribose 1-diphosphate. ATP + D-Ribose 5-phosphate <=> AMP + 5-Phospho-alpha-D-ribose 1-diphosphate (R01049, EC 2.7.6.1). Catalysed by ribose-phosphate pyrophosphokinase: PRPS1 (119245983), PRPS2 (119246343), PRPS1L1 (119247723), 119256170.
- 1-(5'-Phosphoribosyl)-5-amino-4-imidazolecarboxamide <=> 5-Amino-4-imidazolecarboxyamide. 1-(5'-Phosphoribosyl)-5-amino-4-imidazolecarboxamide + Diphosphate <=> 5-Amino-4-imidazolecarboxyamide + 5-Phospho-alpha-D-ribose 1-diphosphate (R04378, EC 2.4.2.7). Catalysed by adenine phosphoribosyltransferase: APRT (119248861).
- Hypoxanthine => IMP. IMP + Diphosphate <=> Hypoxanthine + 5-Phospho-alpha-D-ribose 1-diphosphate (R01132, EC 2.4.2.8). Catalysed by hypoxanthine phosphoribosyltransferase: HPRT1 (119245882).
- Adenine <=> Deoxyadenosine. Deoxyadenosine + Orthophosphate <=> Adenine + 2-Deoxy-D-ribose 1-phosphate (R02557, EC 2.4.2.1). Catalysed by purine-nucleoside phosphorylase: PNP.
- Deoxyadenosine => dAMP. ATP + Deoxyadenosine <=> ADP + dAMP (R02089, EC 2.7.1.76). Catalysed by deoxycitidine/deoxyadenosine/deoxyguanosine kinase: DCK (119260792).
- dAMP <=> dADP. ATP + dAMP <=> ADP + dADP (R01547, EC 2.7.4.3). Catalysed by adenylate kinase: AK1, AK8, AK2, 119236450, AK5, 119236785, AK7, 119240632; adenylate kinase: AK6.
- dAMP <=> Deoxyadenosine. dAMP + H2O <=> Deoxyadenosine + Orthophosphate (R02088, EC 3.1.3.5). Catalysed by 5'-nucleotidase: NT5M, NT5C, NT5C2, NT5C1A, 119253884, NT5DC4, NT5C1B; 5'-nucleotidase: NT5E.
- Deoxyadenosine => Deoxyinosine. Deoxyadenosine + H2O <=> Deoxyinosine + Ammonia (R02556, EC 3.5.4.4). Catalysed by adenosine deaminase: ADA; adenosine deaminase CECR1: ADA2.
- Deoxyinosine <=> Hypoxanthine. Deoxyinosine + Orthophosphate <=> Hypoxanthine + 2-Deoxy-D-ribose 1-phosphate (R02748, EC 2.4.2.1). Catalysed by purine-nucleoside phosphorylase: PNP.
- Adenine => 8-Hydroxyadenine. Adenine + NAD+ + H2O <=> 8-Hydroxyadenine + NADH + H+ (R12987, EC 1.17.1.4). Catalysed by xanthine dehydrogenase/oxidase: XDH.
- 8-Hydroxyadenine => 2,8-Dihydroxyadenine. 8-Hydroxyadenine + NAD+ + H2O <=> 2,8-Dihydroxyadenine + NADH + H+ (R12988, EC 1.17.1.4). Catalysed by xanthine dehydrogenase/oxidase: XDH.
- 8-Hydroxyadenine => 2,8-Dihydroxyadenine. 8-Hydroxyadenine + H2O + Oxygen <=> 2,8-Dihydroxyadenine + Hydrogen peroxide (R12990, EC 1.17.3.2). Catalysed by xanthine dehydrogenase/oxidase: XDH.
- Adenine => 8-Hydroxyadenine. Adenine + H2O + Oxygen <=> 8-Hydroxyadenine + Hydrogen peroxide (R12989, EC 1.17.3.2). Catalysed by xanthine dehydrogenase/oxidase: XDH.
- AMP <=> Adenine. AMP + Diphosphate <=> Adenine + 5-Phospho-alpha-D-ribose 1-diphosphate (R00190, EC 2.4.2.7). Catalysed by adenine phosphoribosyltransferase: APRT.
- Adenosine <=> AMP. ATP + Adenosine <=> ADP + AMP (R00185, EC 2.7.1.20). Catalysed by adenosine kinase: ADK (119234236).
- Adenosine <=> Adenine. Adenosine + Orthophosphate <=> Adenine + alpha-D-Ribose 1-phosphate (R01561, EC 2.4.2.1). Catalysed by purine-nucleoside phosphorylase: PNP; purine-nucleoside/S-methyl-5'-thioadenosine phosphorylase / adenosine deaminase: LACC1.
- Xanthine => Xanthosine 5'-phosphate. Xanthosine 5'-phosphate + Diphosphate <=> Xanthine + 5-Phospho-alpha-D-ribose 1-diphosphate (R02142, EC 2.4.2.8). Catalysed by hypoxanthine phosphoribosyltransferase: HPRT1.
- Xanthosine 5'-phosphate => Xanthosine. Xanthosine 5'-phosphate + H2O <=> Xanthosine + Orthophosphate (R02719, EC 3.1.3.5). Catalysed by 5'-nucleotidase: NT5M, NT5C, NT5C2, NT5C1A, 119253884, NT5DC4, NT5C1B; 5'-nucleotidase: NT5E.
- Xanthosine <=> Xanthine. Xanthosine + Orthophosphate <=> Xanthine + alpha-D-Ribose 1-phosphate (R02297, EC 2.4.2.1). Catalysed by purine-nucleoside phosphorylase: PNP.
- ADP => AMP. ADP + H2O <=> AMP + Orthophosphate (R00122, EC 3.6.1.5). Catalysed by apyrase: ENTPD8 (119232986), ENTPD1 (119234573), ENTPD3 (119258357).
- P1,P4-Bis(5'-adenosyl)tetraphosphate => ATP. P1,P4-Bis(5'-adenosyl)tetraphosphate + H2O <=> ATP + AMP (R00184, EC 3.6.1.17). Catalysed by bis(5'-nucleosidyl)-tetraphosphatase: NUDT2 (119231863).
- ATP => ADP. ATP + H2O <=> ADP + Orthophosphate (R00086, EC 3.6.1.15, 3.6.1.5, 3.6.1.-). Catalysed by adenosinetriphosphatase: ENTPD2 (119231339); apyrase: ENTPD8, ENTPD1, ENTPD3; nucleoside-triphosphatase: NTPCR (119244599).
- ATP => AMP. ATP + H2O <=> AMP + Diphosphate (R00087, EC 3.6.1.9). Catalysed by ectonucleotide pyrophosphatase/phosphodiesterase family member 1/3: ENPP3 (119252883), ENPP1 (119252884).
- ATP => 3',5'-Cyclic AMP. ATP <=> 3',5'-Cyclic AMP + Diphosphate (R00089, EC 4.6.1.1). Catalysed by adenylate cyclase 1: ADCY1 (119231485); adenylate cyclase 2: ADCY2 (119260631); adenylate cyclase 3: ADCY3 (119259500); adenylate cyclase 4: ADCY4 (119238960); adenylate cyclase 5: ADCY5 (119257456); adenylate cyclase 6: ADCY6 (119247875); adenylate cyclase 7: ADCY7 (119249160); adenylate cyclase 8: ADCY8 (119237825); adenylate cyclase 9: ADCY9 (119241983); adenylate cyclase 10: ADCY10 (119241320), 119252437.
- 3',5'-Cyclic AMP => AMP. 3',5'-Cyclic AMP + H2O <=> AMP (R00191, EC 3.1.4.17, 3.1.4.53). Catalysed by cAMP-specific phosphodiesterase 4: PDE4B (119235076), PDE4A (119240946), PDE4C (119241119), 119260262; cGMP-inhibited 3',5'-cyclic phosphodiesterase B: PDE3B (119255494); dual 3',5'-cyclic-AMP and -GMP phosphodiesterase 11: PDE11A (119255975); calcium/calmodulin-dependent 3',5'-cyclic nucleotide phosphodiesterase: PDE1C (119244250), PDE1B (119248017), PDE1A (119255999); cGMP-dependent 3',5'-cyclic phosphodiesterase: PDE2A (119255600); high affinity cAMP-specific 3',5'-cyclic phosphodiesterase 7: PDE7A (119241022), PDE7B (119252899); high affinity cAMP-specific and IBMX-insensitive 3',5'-cyclic phosphodiesterase 8: PDE8A (119244248), PDE8B (119260571); cAMP and cAMP-inhibited cGMP 3',5'-cyclic phosphodiesterase 10: PDE10A (119253039); cGMP-inhibited 3',5'-cyclic phosphodiesterase A: PDE3A (119247652).
- GMP => IMP. IMP + Ammonia + NADP+ <=> GMP + NADPH + H+ (R01134, EC 1.7.1.7). Catalysed by GMP reductase: GMPR2 (119238953), 119249398, GMPR (119251660), 119255156.
- Guanine => GMP. GMP + Diphosphate <=> Guanine + 5-Phospho-alpha-D-ribose 1-diphosphate (R01229, EC 2.4.2.8). Catalysed by hypoxanthine phosphoribosyltransferase: HPRT1.
- GDP => GMP. GDP + H2O <=> GMP + Orthophosphate (R00328, EC 3.6.1.5, 3.6.1.6). Catalysed by apyrase: ENTPD8, ENTPD1, ENTPD3; ectonucleoside triphosphate diphosphohydrolase 5/6: ENTPD6 (119231856), ENTPD5 (119239375); soluble calcium-activated nucleotidase 1: CANT1 (119232277); ectonucleoside triphosphate diphosphohydrolase 4: ENTPD4 (119233606).
- dGTP => dGMP. dGTP + H2O <=> dGMP + Diphosphate (R01855, EC 3.6.1.-). Catalysed by XTP/dITP diphosphohydrolase: ITPA (119235117).
- dGMP <=> Deoxyguanosine. dGMP + H2O <=> Deoxyguanosine + Orthophosphate (R01968, EC 3.1.3.5). Catalysed by 5'-nucleotidase: NT5M, NT5C, NT5C2, NT5C1A, 119253884, NT5DC4, NT5C1B; 5'-nucleotidase: NT5E.
- Deoxyguanosine <=> dGMP. ATP + Deoxyguanosine <=> ADP + dGMP (R01967, EC 2.7.1.113). Catalysed by deoxycitidine/deoxyadenosine/deoxyguanosine kinase: DCK; deoxyguanosine kinase: DGUOK (119259080).
- N6-Succino-2-amino-2'-deoxyadenylate => dZMP. N6-Succino-2-amino-2'-deoxyadenylate <=> dZMP + Fumarate (R12851, EC 4.3.2.2). Catalysed by adenylosuccinate lyase: ADSL.
- dZDP => dZTP. dZDP + ATP <=> dZTP + ADP (R12853, EC 2.7.4.6). Catalysed by nucleoside-diphosphate kinase: 119231782, 119231783, NME7, NME3, 119248592, 119248593, 119249525, NME6.
- Deoxyguanosine <=> Guanine. Deoxyguanosine + Orthophosphate <=> Guanine + 2-Deoxy-D-ribose 1-phosphate (R01969, EC 2.4.2.1). Catalysed by purine-nucleoside phosphorylase: PNP.
- GTP => GDP. GTP + H2O <=> GDP + Orthophosphate (R00335, EC 3.6.1.5). Catalysed by apyrase: ENTPD8, ENTPD1, ENTPD3.
- GTP => GMP. GTP + H2O <=> GMP + Diphosphate (R00426, EC 3.6.1.9). Catalysed by ectonucleotide pyrophosphatase/phosphodiesterase family member 1/3: ENPP3, ENPP1.
- Guanosine 3'-diphosphate 5'-triphosphate <=> Guanosine 3',5'-bis(diphosphate). Guanosine 3'-diphosphate 5'-triphosphate + H2O <=> Guanosine 3',5'-bis(diphosphate) + Orthophosphate (R03409, EC 3.6.1.11). Catalysed by exopolyphosphatase: PRUNE1 (119235097).
- Guanosine 3',5'-bis(diphosphate) <=> GDP. Guanosine 3',5'-bis(diphosphate) + H2O <=> GDP + Diphosphate (R00336, EC 3.1.7.2). Catalysed by guanosine-3',5'-bis(diphosphate) 3'-pyrophosphohydrolase: HDDC3 (119245167).
- GTP => 3',5'-Cyclic GMP. GTP <=> 3',5'-Cyclic GMP + Diphosphate (R00434, EC 4.6.1.1, 4.6.1.2). Catalysed by adenylate cyclase 1: ADCY1; adenylate cyclase 2: ADCY2; adenylate cyclase 3: ADCY3; adenylate cyclase 4: ADCY4; adenylate cyclase 5: ADCY5; adenylate cyclase 6: ADCY6; adenylate cyclase 7: ADCY7; adenylate cyclase 8: ADCY8; adenylate cyclase 9: ADCY9; adenylate cyclase 10: ADCY10, 119252437; guanylate cyclase soluble subunit alpha: GUCY1A1 (119234846), GUCY1A2 (119240897); guanylate cyclase soluble subunit beta: GUCY1B1 (119233404), 119259767; heat-stable enterotoxin receptor: GUCY2C (119247682); guanylate cyclase 2D/E: GUCY2D (119231504), 119255046; guanylate cyclase 2F: GUCY2F (119245972); atrial natriuretic peptide receptor 1: NPR1 (119235862); atrial natriuretic peptide receptor 2: NPR2 (119230526); guanylate cyclase 2G: 119233656.
- 3',5'-Cyclic GMP => GMP. 3',5'-Cyclic GMP + H2O <=> GMP (R01234, EC 3.1.4.17, 3.1.4.35). Catalysed by rod cGMP-specific 3',5'-cyclic phosphodiesterase subunit alpha: PDE6A (119243276); cGMP-inhibited 3',5'-cyclic phosphodiesterase B: PDE3B; dual 3',5'-cyclic-AMP and -GMP phosphodiesterase 11: PDE11A; calcium/calmodulin-dependent 3',5'-cyclic nucleotide phosphodiesterase: PDE1C, PDE1B, PDE1A; rod cGMP-specific 3',5'-cyclic phosphodiesterase subunit beta: PDE6B (119261270); cone cGMP-specific 3',5'-cyclic phosphodiesterase subunit alpha': PDE6C (119233552); retinal rod rhodopsin-sensitive cGMP 3',5'-cyclic phosphodiesterase subunit delta: PDE6D (119256308); retinal rod rhodopsin-sensitive cGMP 3',5'-cyclic phosphodiesterase subunit gamma: PDE6G (119232264); retinal cone rhodopsin-sensitive cGMP 3',5'-cyclic phosphodiesterase subunit gamma: PDE6H (119247676); high affinity cGMP-specific 3',5'-cyclic phosphodiesterase 9: PDE9A (119257173); cGMP-specific 3',5'-cyclic phosphodiesterase: PDE5A (119243596); cGMP-dependent 3',5'-cyclic phosphodiesterase: PDE2A; cAMP and cAMP-inhibited cGMP 3',5'-cyclic phosphodiesterase 10: PDE10A; cGMP-inhibited 3',5'-cyclic phosphodiesterase A: PDE3A.
- GTP => P1,P4-Bis(5'-guanosyl) tetraphosphate. P1,P4-Bis(5'-guanosyl) tetraphosphate + H2O <=> GTP + GMP (R01232, EC 3.6.1.17). Catalysed by bis(5'-nucleosidyl)-tetraphosphatase: NUDT2.
- P1,P3-Bis(5'-adenosyl) triphosphate => ADP. P1,P3-Bis(5'-adenosyl) triphosphate + H2O <=> ADP + AMP (R00187, EC 3.6.1.29). Catalysed by bis(5'-adenosyl)-triphosphatase: FHIT (119230664); ectonucleotide pyrophosphatase/phosphodiesterase family member 4: ENPP4 (119252530).
- ITP => IDP. ITP + H2O <=> IDP + Orthophosphate (R00719, EC 3.6.1.5). Catalysed by apyrase: ENTPD8, ENTPD1, ENTPD3.
- IDP <=> ITP. ATP + IDP <=> ADP + ITP (R00722, EC 2.7.4.6). Catalysed by nucleoside-diphosphate kinase: 119231782, 119231783, NME7, NME3, 119248592, 119248593, 119249525, NME6.
- ITP => IMP. ITP + H2O <=> IMP + Diphosphate (R00720, EC 3.6.1.66). Catalysed by XTP/dITP diphosphohydrolase: ITPA.
- IDP => IMP. IDP + H2O <=> IMP + Orthophosphate (R00961, EC 3.6.1.5, 3.6.1.6, 3.6.1.64). Catalysed by apyrase: ENTPD8, ENTPD1, ENTPD3; ectonucleoside triphosphate diphosphohydrolase 5/6: ENTPD6, ENTPD5; soluble calcium-activated nucleotidase 1: CANT1; ectonucleoside triphosphate diphosphohydrolase 4: ENTPD4; U8 snoRNA-decapping enzyme: NUDT16 (119256661).
- ADP-ribose => D-Ribose 5-phosphate. ADP-ribose + H2O <=> AMP + D-Ribose 5-phosphate (R01054, EC 3.6.1.13, 3.6.1.53). Catalysed by manganese-dependent ADP-ribose/CDP-alcohol diphosphatase: ADPRM (119230843); ADP-ribose diphosphatase / 8-oxo-dGDP phosphatase / ADP-D-ribose pyrophosphorylase: NUDT5 (119244686); ADP-ribose diphosphatase: NUDT9 (119260707).
- alpha-D-Ribose 1-phosphate <=> D-Ribose 5-phosphate (R01057, EC 5.4.2.2, 5.4.2.7). Catalysed by phosphoglucomutase: PGM1 (119235324); phosphoglucomutase / phosphopentomutase: PGM2 (119260621).
- P1,P4-Bis(5'-xanthosyl) tetraphosphate => XTP. P1,P4-Bis(5'-xanthosyl) tetraphosphate + H2O <=> XTP + Xanthosine 5'-phosphate (R02805, EC 3.6.1.17). Catalysed by bis(5'-nucleosidyl)-tetraphosphatase: NUDT2.
- XTP => Xanthosine 5'-phosphate. XTP + H2O <=> Xanthosine 5'-phosphate + Diphosphate (R02720, EC 3.6.1.66). Catalysed by XTP/dITP diphosphohydrolase: ITPA.
- dIDP <=> dITP. ATP + dIDP <=> ADP + dITP (R03530, EC 2.7.4.6). Catalysed by nucleoside-diphosphate kinase: 119231782, 119231783, NME7, NME3, 119248592, 119248593, 119249525, NME6.
- dITP => 2'-Deoxyinosine 5'-phosphate. dITP + H2O <=> 2'-Deoxyinosine 5'-phosphate + Diphosphate (R03531, EC 3.6.1.66). Catalysed by XTP/dITP diphosphohydrolase: ITPA.
- dIDP => 2'-Deoxyinosine 5'-phosphate. dIDP + H2O <=> 2'-Deoxyinosine 5'-phosphate + Orthophosphate (R10235, EC 3.6.1.64). Catalysed by U8 snoRNA-decapping enzyme: NUDT16.
- Sulfate => Adenylyl sulfate. ATP + Sulfate <=> Diphosphate + Adenylyl sulfate (R00529, EC 2.7.7.4). Catalysed by 3'-phosphoadenosine 5'-phosphosulfate synthase: PAPSS2 (119234422), PAPSS1 (119243649).
- Adenylyl sulfate => 3'-Phosphoadenylyl sulfate. ATP + Adenylyl sulfate <=> ADP + 3'-Phosphoadenylyl sulfate (R00509, EC 2.7.1.25). Catalysed by 3'-phosphoadenosine 5'-phosphosulfate synthase: PAPSS2, PAPSS1.

## Modules complete in this genome
- Adenine ribonucleotide biosynthesis, IMP => ADP,ATP (M00049)
- Deoxyribonucleotide biosynthesis, ADP/GDP/CDP/UDP => dATP/dGTP/dCTP/dUTP (M00053)
- PRPP biosynthesis, ribose-5P => PRPP (M00005)
- Guanine ribonucleotide degradation, GMP => Urate (M00959)
- Adenine ribonucleotide degradation, AMP => Urate (M00958)
